Glycine, serine, alanine, and threonine metabolism in Prevotella dentalis DSM 3688
Subsystem of AGORA2 Prevotella dentalis DSM 3688, a genome-scale metabolic model of Prevotella dentalis DSM 3688, version 2.01. It holds 14 reactions and 17 genes.
Reactions are grouped by the subsystem they have in other AGORA2 strains.

- L-aspartate + ATP => 4-Phospho-L-aspartate + ADP in the cytoplasm. aspartate kinase, irreversible, encoded by HMPREF9136_RS00770 or HMPREF9136_RS11685.
- L-Aspartate 4-semialdehyde + Nicotinamide adenine dinucleotide phosphate + hydrogenphosphate <=> 4-Phospho-L-aspartate + proton + Nicotinamide adenine dinucleotide phosphate - reduced in the cytoplasm. aspartate-semialdehyde dehydrogenase (EC 1.2.1.11), encoded by HMPREF9136_RS04325.
- Choline sulfate + Water => Choline + proton + sulfate in the cytoplasm. Choline sulfate sulfohydrolase (EC 3.1.6.6), encoded by HMPREF9136_RS05180.
- L-homoserine + Nicotinamide adenine dinucleotide <=> L-Aspartate 4-semialdehyde + proton + Nicotinamide adenine dinucleotide - reduced in the cytoplasm. homoserine dehydrogenase (NADH) (EC 1.1.1.3), encoded by HMPREF9136_RS11685.
- L-homoserine + Nicotinamide adenine dinucleotide phosphate <=> L-Aspartate 4-semialdehyde + proton + Nicotinamide adenine dinucleotide phosphate - reduced in the cytoplasm. homoserine dehydrogenase (NADPH) (EC 1.1.1.3), encoded by HMPREF9136_RS11685.
- 3-Phospho-D-glycerate + Nicotinamide adenine dinucleotide <=> 3-phosphonatooxypyruvate(3-) + proton + Nicotinamide adenine dinucleotide - reduced in the cytoplasm. 3-Phospho-D-glycerateNAD+ 2-oxidoreductase (EC 1.1.1.95), encoded by HMPREF9136_RS01035 or HMPREF9136_RS00900.
- 3-phosphonatooxypyruvate(3-) + L-glutamate => 2-Oxoglutarate + O-Phospho-L-serine in the cytoplasm. Phosphoserine Transaminase (EC 2.6.1.52), encoded by HMPREF9136_RS00895.
- Water + O-Phospho-L-serine => hydrogenphosphate + L-serine in the cytoplasm. Phosphoserine Phosphatase (L-Serine) (EC 3.1.3.3), encoded by HMPREF9136_RS01160 or HMPREF9136_RS04890.
- L-serine + 5,6,7,8-Tetrahydrofolate <=> Glycine + Water + 5,10-Methylenetetrahydrofolate in the cytoplasm. Glycine Hydroxymethyltransferase, Reversible (EC 2.1.2.1), encoded by HMPREF9136_RS02845.
- Glycine + proton + Lipoylprotein => S-Aminomethyldihydrolipoylprotein + Carbon dioxide in the cytoplasm. glycine-cleavage complex (EC 1.4.4.2), encoded by HMPREF9136_RS09810 or HMPREF9136_RS09805.
- S-Aminomethyldihydrolipoylprotein + 5,6,7,8-Tetrahydrofolate => Dihydrolipolprotein + 5,10-Methylenetetrahydrofolate + Ammonium in the cytoplasm. glycine cleavage complex (EC 2.1.2.10), encoded by HMPREF9136_RS09795 and HMPREF9136_RS09800.
- Dihydrolipolprotein + Nicotinamide adenine dinucleotide => proton + Lipoylprotein + Nicotinamide adenine dinucleotide - reduced in the cytoplasm. glycine-cleavage complex (EC 1.8.1.4), encoded by HMPREF9136_RS09815 or (HMPREF9136_RS09800 and unknown gene) or (HMPREF9136_RS09810 and HMPREF9136_RS09805 and HMPREF9136_RS09800).
- L-threonine <=> Acetaldehyde + Glycine in the cytoplasm. Threonine Aldolase (EC 4.1.2.5), encoded by HMPREF9136_RS07145.
- Water + O-phosphonato-L-homoserine(2-) => hydrogenphosphate + L-threonine in the cytoplasm. Threonine Synthase (EC 4.2.3.1), encoded by HMPREF9136_RS11695.

Genes: HMPREF9136_RS04325, HMPREF9136_RS00770, HMPREF9136_RS11685, HMPREF9136_RS05180, HMPREF9136_RS09810, HMPREF9136_RS09805, HMPREF9136_RS09795, HMPREF9136_RS09800, HMPREF9136_RS09815, HMPREF9136_RS02845, HMPREF9136_RS01035, HMPREF9136_RS00900, HMPREF9136_RS00895, HMPREF9136_RS01160, HMPREF9136_RS04890, HMPREF9136_RS07145, HMPREF9136_RS11695